Tetrahydrofolate biosynthesis in Thiohalobacter thiocyanaticus

Class: Cofactor biosynthesis. Proteins placed by automatic annotation (unreviewed entries).

Sub-pathway: 2-amino-4-hydroxy-6-hydroxymethyl-7,8-dihydropteridine diphosphate from 7,8-dihydroneopterin triphosphate
Step 3 of 4: dihydroneopterin aldolase (EC 4.1.2.25); 7,8-dihydroneopterin epimerase (EC 5.1.99.8). Genes: FOKN1_0441 (A0A1Z4VMW8), folB (D6C00_07245, A0A426QJ27)
  7,8-dihydroneopterin = 6-hydroxymethyl-7,8-dihydropterin + glycolaldehyde [RHEA:10540]
  7,8-dihydroneopterin = 7,8-dihydromonapterin [RHEA:45328]

Sub-pathway: 7,8-dihydrofolate from 2-amino-4-hydroxy-6-hydroxymethyl-7,8-dihydropteridine diphosphate and 4-aminobenzoate
Step 1 of 2: dihydropteroate synthase (EC 2.5.1.15). Genes: FOKN1_1703 (A0A1Z4VR32), folP (D6C00_01175, A0A426QG58)
  (7,8-dihydropterin-6-yl)methyl diphosphate + 4-aminobenzoate = 7,8-dihydropteroate + diphosphate [RHEA:19949]
Step 2 of 2: tetrahydrofolate synthase (EC 6.3.2.17); dihydrofolate synthase (EC 6.3.2.12). Genes: FOKN1_1561 (A0A1Z4VQP3), D6C00_01895 (A0A426QGG1)
  (6S)-5,6,7,8-tetrahydrofolyl-(gamma-L-Glu)(n) + L-glutamate + ATP = (6S)-5,6,7,8-tetrahydrofolyl-(gamma-L-Glu)(n+1) + ADP + phosphate + H(+) [RHEA:10580]
  7,8-dihydropteroate + L-glutamate + ATP = 7,8-dihydrofolate + ADP + phosphate + H(+) [RHEA:23584]
  10-formyltetrahydrofolyl-(gamma-L-Glu)(n) + L-glutamate + ATP = 10-formyltetrahydrofolyl-(gamma-L-Glu)(n+1) + ADP + phosphate + H(+) [RHEA:51904]
  (6R)-5,10-methylenetetrahydrofolyl-(gamma-L-Glu)(n) + L-glutamate + ATP = (6R)-5,10-methylenetetrahydrofolyl-(gamma-L-Glu)(n+1) + ADP + phosphate + H(+) [RHEA:51912]

Sub-pathway: 5,6,7,8-tetrahydrofolate from 7,8-dihydrofolate
Step 1 of 1: dihydrofolate reductase (EC 1.5.1.3). Genes: FOKN1_2887 (A0A1Z4VUX1), D6C00_10410 (A0A426QKN9)
  (6S)-5,6,7,8-tetrahydrofolate + NADP(+) = 7,8-dihydrofolate + NADPH + H(+) [RHEA:15009]

Not placed at a step:
Other members. Genes: FOKN1_0442 (A0A1Z4VMJ1), FOKN1_2576 (A0A1Z4VTI5), folK (D6C00_07240, A0A426QJ28), folK (D6C00_12080, A0A426QLK1)
